Ascorbate and aldarate metabolism in unclassified Eisenbergiella (metagenomic species pangenome msp_0085)
Subsystem of Gut microbiome atlas model msp_0085, a genome-scale metabolic model of unclassified Eisenbergiella (metagenomic species pangenome msp_0085). It holds 4 reactions.
The model file names no subsystems; reactions are grouped by the subsystem or pathway that their identifiers have in BiGG, VMH, KEGG or MetaCyc, so a group may be only a fragment of its pathway.

1. L-Ascorbate:oxygen oxidoreductase, EC 1.10.3.3
   O2 + 2 L-Ascorbate + 2 H+ => 2 H2O + 2 Dehydroascorbate  (cytosol)

2. D-Glucuronolactone:NAD+ oxidoreductase, EC 1.2.1.3
   2 H2O + NAD + Glucurone => NADH + 3 H+ + D-Glucarate  (cytosol)

3. rxn07489, EC 3.1.3.-
   H2O + L-Galactose 1-phosphate => Phosphate + H+ + L-Galactose  (cytosol)

4. rxn07490, EC 1.1.1.122
   NAD + L-Galactose <=> NADH + H+ + L-Galactono-1,4-lactone  (cytosol)